Biotin biosynthesis in Congregibacter litoralis KT71

Class: Cofactor biosynthesis. Proteins placed by automatic annotation (unreviewed entries).

Sub-pathway: biotin from 7,8-diaminononanoate
Step 2 of 2: biotin synthase (EC 2.8.1.6). Genes: bioB (KT71_03680, A4A8I3)
  (4R,5S)-dethiobiotin + (sulfur carrier)-SH + 2 reduced [2Fe-2S]-[ferredoxin] + 2 S-adenosyl-L-methionine = (sulfur carrier)-H + biotin + 2 5'-deoxyadenosine + 2 L-methionine + 2 oxidized [2Fe-2S]-[ferredoxin] [RHEA:22060]
